Pathway: Citrate cycle (TCA cycle) - Vibrio iocasae
KEGG pathway vic00020
Organism: Vibrio iocasae (Prokaryotes > Bacteria > other Gammaproteobacteria > Vibrio)
Genes are placed on KEGG's reference pathway by orthology. The organism may not use every step.
Only part of this genome's gene assignments is listed here.
Class: Metabolism > Carbohydrate metabolism

The citrate cycle (TCA cycle, Krebs cycle) is an important aerobic pathway for the final steps of the oxidation of carbohydrates and fatty acids. The cycle starts with acetyl-CoA, the activated form of acetate, derived from glycolysis and pyruvate oxidation for carbohydrates and from beta oxidation of fatty acids. The two-carbon acetyl group in acetyl-CoA is transferred to the four-carbon compound of oxaloacetate to form the six-carbon compound of citrate. In a series of reactions two carbons in citrate are oxidized to CO2 and the reaction pathway supplies NADH for use in the oxidative phosphorylation and other metabolic processes. The pathway also supplies important precursor metabolites including 2-oxoglutarate. At the end of the cycle the remaining four-carbon part is transformed back to oxaloacetate. According to the genome sequence data, many organisms seem to lack genes for the full cycle, but contain genes for specific segments.

## Citrate cycle, second carbon oxidation, 2-oxoglutarate => oxaloacetate (module M00011, complete in this genome)
1) 2-Oxoglutarate + Enzyme N6-(lipoyl)lysine => [Dihydrolipoyllysine-residue succinyltransferase] S-succinyldihydrolipoyllysine. 2-Oxoglutarate + Thiamin diphosphate <=> 3-Carboxy-1-hydroxypropyl-ThPP + CO2 (R00621, EC 1.2.4.2). Catalysed by 2-oxoglutarate dehydrogenase E1 component: sucA (SNR28_13840). Then: 3-Carboxy-1-hydroxypropyl-ThPP + Enzyme N6-(lipoyl)lysine <=> [Dihydrolipoyllysine-residue succinyltransferase] S-succinyldihydrolipoyllysine + Thiamin diphosphate (R03316, EC 1.2.4.2). Catalysed by 2-oxoglutarate dehydrogenase E1 component: sucA. Alternatively: 2-Oxoglutarate + Enzyme N6-(lipoyl)lysine <=> [Dihydrolipoyllysine-residue succinyltransferase] S-succinyldihydrolipoyllysine + CO2 (R01700, EC 1.2.4.2). Catalysed by 2-oxoglutarate dehydrogenase E1 component: sucA.
2) [Dihydrolipoyllysine-residue succinyltransferase] S-succinyldihydrolipoyllysine <=> Succinyl-CoA + Enzyme N6-(dihydrolipoyl)lysine. Succinyl-CoA + Enzyme N6-(dihydrolipoyl)lysine <=> CoA + [Dihydrolipoyllysine-residue succinyltransferase] S-succinyldihydrolipoyllysine (R02570, EC 2.3.1.61). Catalysed by 2-oxoglutarate dehydrogenase E2 component (dihydrolipoamide succinyltransferase): odhB (SNR28_13845).
3) Enzyme N6-(dihydrolipoyl)lysine <=> Enzyme N6-(lipoyl)lysine. Enzyme N6-(dihydrolipoyl)lysine + NAD+ <=> Enzyme N6-(lipoyl)lysine + NADH + H+ (R07618, EC 1.8.1.4). Catalysed by dihydrolipoyl dehydrogenase: lpdA (SNR28_23360), SNR28_25220.
4) Succinyl-CoA <=> Succinate. ATP + Succinate + CoA <=> ADP + Orthophosphate + Succinyl-CoA (R00405, EC 6.2.1.5). Catalysed by succinyl-CoA synthetase alpha subunit: sucD (SNR28_13855); succinyl-CoA synthetase beta subunit: sucC (SNR28_13850).
5) Succinate <=> Fumarate. Quinone + Succinate <=> Hydroquinone + Fumarate (R02164, EC 1.3.5.1). Catalysed by succinate dehydrogenase flavoprotein subunit: sdhA (SNR28_13830); succinate dehydrogenase membrane anchor subunit: sdhD (SNR28_13825); succinate dehydrogenase flavoprotein subunit: frdA (SNR28_08300), frdA (SNR28_14060), frdA (SNR28_25090); succinate dehydrogenase iron-sulfur subunit: SNR28_25095; succinate dehydrogenase subunit C: frdC (SNR28_08310), frdC (SNR28_14070), frdC (SNR28_25100); succinate dehydrogenase subunit D: frdD (SNR28_08315), frdD (SNR28_14075), frdD (SNR28_25105).
6) Fumarate <=> (S)-Malate. Reaction R01082.
7) (S)-Malate <=> Oxaloacetate. (S)-Malate + NAD+ <=> Oxaloacetate + NADH + H+ (R00342, EC 1.1.1.37). Catalysed by malate dehydrogenase: mdh (SNR28_11025).

## Pyruvate oxidation, pyruvate => acetyl-CoA (module M00307, complete in this genome)
1) Pyruvate + Thiamin diphosphate => 2-(alpha-Hydroxyethyl)thiamine diphosphate. Pyruvate + Thiamin diphosphate <=> 2-(alpha-Hydroxyethyl)thiamine diphosphate + CO2 (R00014, EC 1.2.4.1). Catalysed by pyruvate dehydrogenase E1 component: aceE (SNR28_23370).
2) 2-(alpha-Hydroxyethyl)thiamine diphosphate + Enzyme N6-(lipoyl)lysine <=> [Dihydrolipoyllysine-residue acetyltransferase] S-acetyldihydrolipoyllysine + Thiamin diphosphate (R03270, EC 1.2.4.1). Catalysed by pyruvate dehydrogenase E1 component: aceE.
3) [Dihydrolipoyllysine-residue acetyltransferase] S-acetyldihydrolipoyllysine <=> Acetyl-CoA + Enzyme N6-(dihydrolipoyl)lysine. Acetyl-CoA + Enzyme N6-(dihydrolipoyl)lysine <=> CoA + [Dihydrolipoyllysine-residue acetyltransferase] S-acetyldihydrolipoyllysine (R02569, EC 2.3.1.12). Catalysed by pyruvate dehydrogenase E2 component (dihydrolipoyllysine-residue acetyltransferase): aceF (SNR28_23365).
Alternative to steps 1-3: Pyruvate => Acetyl-CoA. Pyruvate + CoA + NAD+ <=> Acetyl-CoA + CO2 + NADH + H+ (R00209, EC 1.2.1.104). Catalysed by pyruvate dehydrogenase E1 component: aceE; dihydrolipoyl dehydrogenase: lpdA, SNR28_25220; pyruvate dehydrogenase E2 component (dihydrolipoyllysine-residue acetyltransferase): aceF. Alternatively: 2 Reduced ferredoxin + Acetyl-CoA + CO2 + 2 H+ <=> 2 Oxidized ferredoxin + Pyruvate + CoA (R01196, EC 1.2.7.1). Catalysed by pyruvate-ferredoxin/flavodoxin oxidoreductase: nifJ (SNR28_03240), SNR28_17485. Alternatively: Pyruvate + CoA + Oxidized flavodoxin <=> Acetyl-CoA + CO2 + Reduced flavodoxin (R10866, EC 1.2.8.1). Catalysed by pyruvate-ferredoxin/flavodoxin oxidoreductase: nifJ, SNR28_17485.
4) Enzyme N6-(dihydrolipoyl)lysine <=> Enzyme N6-(lipoyl)lysine. Reaction R07618 (lpdA, SNR28_25220), as in step 3 of module M00011.

## Further reactions
Acetyl-CoA + Oxaloacetate <=> Citrate. Citrate + CoA <=> Acetyl-CoA + H2O + Oxaloacetate (R00351, EC 2.3.3.5). Catalysed by 2-methylcitrate synthase: prpC (SNR28_18075).
Oxaloacetate => Phosphoenolpyruvate. ATP + Oxaloacetate <=> ADP + Phosphoenolpyruvate + CO2 (R00341, EC 4.1.1.49). Catalysed by phosphoenolpyruvate carboxykinase (ATP): pckA (SNR28_09920), pckA (SNR28_26660).

## Modules complete in this genome
Citrate cycle, first carbon oxidation, oxaloacetate => 2-oxoglutarate (M00010)
Citrate cycle, second carbon oxidation, 2-oxoglutarate => oxaloacetate (M00011)
Gluconeogenesis, oxaloacetate => fructose-6P (M00003)
Pyruvate oxidation, pyruvate => acetyl-CoA (M00307)
Methylcitrate cycle (M00982)
